Drug metabolism - cytochrome P450 - Passer montanus (Eurasian tree sparrow)
KEGG pathway pmoa00982
Organism: Passer montanus (Eurasian tree sparrow) (Eukaryotes > Animals > Birds > Passeriformes)
Genes are placed on KEGG's reference pathway by orthology. The organism may not use every step.
Class: Metabolism > Xenobiotics biodegradation and metabolism

[Reactions]
* Morphine (BAN) => Morphine-3-glucuronide. Morphine + UDP-glucuronate <=> Morphine-3-glucuronide + UDP (R08262, EC 2.4.1.17). Catalysed by glucuronosyltransferase: 120498384, 120498385, 120499643, 120499646, 120499648, 120502680, 120505947.
* Morphine (BAN) => Morphine-6-glucuronide. Morphine + UDP-glucuronate <=> Morphine-6-glucuronide + UDP (R08263, EC 2.4.1.17). Catalysed by glucuronosyltransferase: 120498384, 120498385, 120499643, 120499646, 120499648, 120502680, 120505947.
* Codeine (USP) => Codeine-6-glucuronide. UDP-glucuronate + Codeine <=> UDP + Codeine-6-glucuronide (R08261, EC 2.4.1.17). Catalysed by glucuronosyltransferase: 120498384, 120498385, 120499643, 120499646, 120499648, 120502680, 120505947.
* Tamoxifen (INN) => Tamoxifen N-oxide. Tamoxifen + Oxygen + NADPH + H+ <=> Tamoxifen N-oxide + NADP+ + H2O (R08266, EC 1.14.13.8). Catalysed by dimethylaniline monooxygenase (N-oxide forming) / hypotaurine monooxygenase: 120497557, 120497559, FMO1 (120512260), 120512266.
* Aldophosphamide => 4-Glutathionyl cyclophosphamide. Aldophosphamide + Glutathione <=> 4-Glutathionyl cyclophosphamide + H2O (R08280, EC 2.5.1.18). Catalysed by glutathione S-transferase: MGST2 (120496050), MGST1 (120501698), 120502146, 120502250, 120502255, 120502263, 120502309, 120508545, 120508548, 120509332, 120510324, 120510331, 120510821, MGST3 (120512205); prostaglandin-H2 D-isomerase / glutathione transferase: HPGDS (120502745), synthase; glutathione S-transferase kappa 1: GSTK1 (120506369).
* Aldophosphamide => Alcophosphamide. Aldophosphamide + NADH + H+ <=> Alcophosphamide + NAD+ (R08281, EC 1.1.1.1). Catalysed by S-(hydroxymethyl)glutathione dehydrogenase / alcohol dehydrogenase: 120502848; alcohol dehydrogenase 1/7: 120498152, 120500906, 120502285, ADH1C (120502734).
* Aldophosphamide => Carboxyphosphamide. Aldophosphamide + NAD+ + H2O <=> Carboxyphosphamide + NADH + H+ (R08282, EC 1.2.1.5). Catalysed by aldehyde dehydrogenase (NAD(P)+): 120503654, 120503656.
* Aldophosphamide => Carboxyphosphamide. Aldophosphamide + NADP+ + H2O <=> Carboxyphosphamide + NADPH + H+ (R08283, EC 1.2.1.5). Catalysed by aldehyde dehydrogenase (NAD(P)+): 120503654, 120503656.
* 2-Phenyl-1,3-propanediol monocarbamate => 3-Carbamoyl-2-phenylpropionaldehyde. 2-Phenyl-1,3-propanediol monocarbamate + NAD+ <=> 3-Carbamoyl-2-phenylpropionaldehyde + NADH + H+ (R08306, EC 1.1.1.1). Catalysed by S-(hydroxymethyl)glutathione dehydrogenase / alcohol dehydrogenase: 120502848; alcohol dehydrogenase 1/7: 120498152, 120500906, 120502285, ADH1C.
* 3-Carbamoyl-2-phenylpropionaldehyde => 3-Carbamoyl-2-phenylpropionic acid. 3-Carbamoyl-2-phenylpropionaldehyde + NAD+ + H2O <=> 3-Carbamoyl-2-phenylpropionic acid + NADH + H+ (R08307, EC 1.2.1.5). Catalysed by aldehyde dehydrogenase (NAD(P)+): 120503654, 120503656.
* 4-Hydroxy-5-phenyltetrahydro-1,3-oxazin-2-one => 5-Phenyl-1,3-oxazinane-2,4-dione. 4-Hydroxy-5-phenyltetrahydro-1,3-oxazin-2-one + NAD+ <=> 5-Phenyl-1,3-oxazinane-2,4-dione + NADH + H+ (R08310, EC 1.1.1.1). Catalysed by S-(hydroxymethyl)glutathione dehydrogenase / alcohol dehydrogenase: 120502848; alcohol dehydrogenase 1/7: 120498152, 120500906, 120502285, ADH1C.
* Didemethylcitalopram => Citalopram aldehyde. Didemethylcitalopram + H2O + Oxygen <=> Citalopram aldehyde + Ammonia + Hydrogen peroxide (R08348, EC 1.4.3.4). Catalysed by monoamine oxidase: MAOB (120511852), 120511861.
* Citalopram aldehyde => Citalopram propionic acid. Citalopram aldehyde + H2O + Oxygen <=> Citalopram propionic acid + Hydrogen peroxide (R08349, EC 1.2.3.1). Catalysed by aldehyde oxidase: AOX1 (120496991).
* Demethylcitalopram => Citalopram aldehyde. Demethylcitalopram + Oxygen + H2O <=> Citalopram aldehyde + Methylamine + Hydrogen peroxide (R08347, EC 1.4.3.4). Catalysed by monoamine oxidase: MAOB, 120511861.
* Citalopram (USP/INN) => Citalopram aldehyde. Citalopram + Oxygen + H2O <=> Citalopram aldehyde + Dimethylamine + Hydrogen peroxide (R08346, EC 1.4.3.4). Catalysed by monoamine oxidase: MAOB, 120511861.

[Compounds on the reference map, across all species]
Acrolein; Morphine; Hydroxytamoxifen; Codeine; Chloroacetaldehyde; Carbamazepine; Ifosfamide; Lidocaine; Tamoxifen; Methadone; Valproic acid; Oxcarbazepine; 10-Hydroxycarbazepine; Dihydroxycarbazepine; Carbamazepine-10,11-epoxide; Felbamate; Citalopram; 4-Hydroxycyclophosphamide; 4-Ketocyclophosphamide; Aldophosphamide; Carboxyphosphamide; Phosphoramide mustard; Cyclophosphamide; Levomethadyl acetate; 2,6-Dimethylaniline; 4-Glutathionyl cyclophosphamide; Normorphine; alpha-Hydroxytamoxifen; Tamoxifen N-oxide; N-Desmethyltamoxifen; Endoxifen; N,N-Didesmethyltamoxifen; alpha-Hydroxy-N-desmethyltamoxifen; Dechloroethylcyclophosphamide; Alcophosphamide; Nornitrogen mustard; 4-Hydroxyifosfamide; 4-Ketoifosfamide; 2-Dechloroethylifosfamide; Aldoifosfamide; Carboxyifosfamide; Alcoifosfamide; Isophosphoramide mustard; 3-Hydroxylidocaine; Monoethylglycinexylidide; Glycinexylidide; 4-Hydroxy-2,6-dimethylaniline; 2-Amino-3-methylbenzoate; 3-Hydroxymonoethylglycinexylidide; Norcodeine; Codeine-6-glucuronide; Morphine-6-glucuronide; 2-Hydroxyfelbamate; p-Hydroxyfelbamate; 2-Phenyl-1,3-propanediol monocarbamate; 3-Carbamoyl-2-phenylpropionaldehyde; 3-Carbamoyl-2-phenylpropionic acid; Atropaldehyde; 4-Hydroxy-5-phenyltetrahydro-1,3-oxazin-2-one; 5-Phenyl-1,3-oxazinane-2,4-dione; 2-Hydroxycarbamazepine; 3-Hydroxycarbamazepine; 2,3-Dihydroxycarbamazepine; 2-Hydroxyiminostilbene; 2H-Dibenz[b,f]azepin-2-one; Carbamazepine-o-quinone; Citalopram N-oxide; Demethylcitalopram; Didemethylcitalopram; Citalopram propionic acid; Citalopram aldehyde; Morphine-3-glucuronide; 2-n-Propyl-4-pentenoic acid; 4-Hydroxyvalproic acid; 5-Hydroxyvalproic acid; 3-Hydroxyvalproic acid; 3-Oxovalproic acid; 2-n-Propyl-2-pentenoic acid; 2-n-Propyl-3-pentenoic acid; 2-n-Propyl-4-oxopentanoic acid; 2-Propyl-2,4-pentadienoic acid; 2-Propylsuccinic acid; 2-Propylglutaric acid; 2-Ethylidene-1,5-dimethyl-3,3-diphenylpyrrolidine; 2-Ethyl-5-methyl-3,3-diphenyl-1-pyrroline; L-alpha-Acetyl-N-normethadol; L-alpha-Acetyl-N,N-dinormethadol
